# beta-Lactam resistance - Luteimonas fraxinea
KEGG pathway lfx01501
Organism: Luteimonas fraxinea (Prokaryotes > Bacteria > other Gammaproteobacteria > Luteimonas)
Genes are placed on KEGG's reference pathway by orthology. The organism may not use every step.
Class: Human Diseases > Drug resistance: antimicrobial

The beta-lactam antibiotics are the most widely used group of antibiotics, which exert their effect by interfering with the structural crosslinking of peptidoglycans in bacterial cell walls. Over the past decades, a rapid increase in the number of beta-lactam-resistant clinical isolates is observed. Bacterial resistance to beta-lactam antibiotics can be achieved by any of the following strategies: producing inactivating enzymes called beta-lactamases, altering the beta-lactam targets of penicillin-binding proteins (PBPs), reducing transport of beta-lactams into the periplasmic space via changes in porins, and using the mechanisms for exclusion of beta-lactams by way of efflux pumps. Resistance may result from intrinsic properties of organisms, through gene mutations, and through plasmid- and transposon-specified genes.

## Interactions and regulation (reference wiring, genes placed by orthology)
LU699_13425 [ampC] inhibits beta-Lactam antibiotics.
beta-Lactam antibiotics indirectly activates LU699_08490 [ampG].
LU699_08490 [ampG] indirectly activates nagZ.

## Genes
LU699_08490: MFS transporter [K08218]
nagZ (LU699_00620): beta-N-acetylhexosaminidase [K01207; EC 3.2.1.52]
LU699_13425: beta-lactamase family protein [K01467; EC 3.5.2.6]

## Modules complete in this genome
beta-Lactam resistance, Bla system (M00627)
